Lysine metabolism in Truepera radiovictrix DSM 17093
Subsystem of EMBL GEMs Truepera radiovictrix DSM 17093, a genome-scale metabolic model of Truepera radiovictrix DSM 17093. It holds 6 reactions and 8 genes.
The model file names no subsystems; reactions are grouped by the subsystem or pathway that their identifiers have in BiGG, VMH, KEGG or MetaCyc, so a group may be only a fragment of its pathway.

reaction | equation | compartment | EC | gene rule | PMID
Lysine oxygenase | L-Lysine + O2 => CO2 + H+ + H2O + 5-Aminopentanamide | cytosol | 1.13.12.2 | WP_013177353.1 | -
APENTAMAH | H2O + 5-Aminopentanamide => 5-Aminopentanoate + Ammonia | cytosol | 3.5.1.30 | - | -
5-aminopentanoate:2-oxoglutarate aminotransferase | 2-Oxoglutarate + 5-Aminopentanoate <=> L-Glutamate + 5-Oxopentanoate | cytosol | 2.6.1.48 | WP_013176643.1 or WP_013177595.1 | -
Glutarate-semialdehyde:NAD+ oxidoreductase | H2O + Nicotinamide adenine dinucleotide + 5-Oxopentanoate => 2 H+ + Nicotinamide adenine dinucleotide - reduced + Glutarate | cytosol | 1.2.1.20 | WP_013176642.1 or WP_013176659.1 or WP_013178566.1 | -
Glutaryl-CoA synthetase | ATP + Coenzyme A + Glutarate => ADP + Phosphate + Glutaryl-CoA | cytosol | 6.2.1.6 | WP_013177751.1 | -
Glutaryl-CoA dehydrogenase (citosol) | Flavin adenine dinucleotide oxidized + H+ + Glutaryl-CoA => Crotonoyl-CoA + CO2 + Flavin adenine dinucleotide reduced | cytosol | 1.3.99.7 | WP_041947349.1 | -